Cell cycle organisation > DNA replication > maturation > ribonuclease H2 complex > subunit B
Allium sativum, MapMan bin assignment (PLAZA 5.0)

Identifier: 13.2.4.1.2
Parent bin: Cell cycle organisation > DNA replication > maturation > ribonuclease H2 complex

Genes assigned to this bin (1):
- Asa7G05322
